EMBL GEMs Pseudomonas formosensis JCM 18415: Membrane Lipid Metabolism
Organism: Pseudomonas formosensis JCM 18415
51 reactions and 37 genes.
The model file names no subsystems; reactions are grouped by the subsystem or pathway that their identifiers have in BiGG, VMH, KEGG or MetaCyc, so a group may be only a fragment of its pathway.

- Butanoyl-CoA + FAD <-> Crotonoyl-CoA + FADH2 in the cytosol. Acyl-CoA dehydrogenase (butanoyl-CoA) (EC 1.3.99.3), encoded by WP_090535931.1 or WP_090536513.1 or WP_090536683.1 or WP_090536758.1 or WP_090536963.1 or WP_090538682.1 or WP_090538738.1 or WP_090539646.1.
- (S)-3-Hydroxybutanoyl-CoA <-> Crotonoyl-CoA + H2O in the cytosol. 3-hydroxyacyl-CoA dehydratase (3-hydroxybutanoyl-CoA) (EC 4.2.1.55), encoded by WP_090536360.1 or WP_090536971.1 or WP_090538182.1 or WP_090538215.1 or WP_090540810.1 or WP_090540935.1 or WP_090541070.1.
- FAD + Hexanoyl-CoA (n-C6:0CoA) <-> FADH2 + Trans-Hex-2-enoyl-CoA in the cytosol. Acyl-CoA dehydrogenase (hexanoyl-CoA) (EC 1.3.99.3), encoded by WP_090535931.1 or WP_090536513.1 or WP_090536683.1 or WP_090536758.1 or WP_090536963.1 or WP_090538682.1 or WP_090538738.1 or WP_090539646.1.
- (S)-3-Hydroxyhexanoyl-CoA <-> H2O + Trans-Hex-2-enoyl-CoA in the cytosol. 3-hydroxyacyl-CoA dehydratase (3-hydroxyhexanoyl-CoA) (EC 4.2.1.74), encoded by WP_090536360.1 or WP_090536971.1 or WP_090538182.1 or WP_090538215.1 or WP_090540810.1 or WP_090541070.1.
- FAD + Octanoyl-CoA (n-C8:0CoA) <-> FADH2 + Trans-Oct-2-enoyl-CoA in the cytosol. Acyl-CoA dehydrogenase (octanoyl-CoA) (EC 1.3.99.3), encoded by WP_090535931.1 or WP_090536683.1 or WP_090536758.1 or WP_090536963.1 or WP_090538682.1 or WP_090538738.1 or WP_090539646.1.
- (S)-3-Hydroxyoctanoyl-CoA <-> H2O + Trans-Oct-2-enoyl-CoA in the cytosol. 3-hydroxyacyl-CoA dehydratase (3-hydroxyoctanoyl-CoA) (EC 4.2.1.74), encoded by WP_090536360.1 or WP_090536971.1 or WP_090538182.1 or WP_090538215.1 or WP_090540810.1 or WP_090541070.1.
- Dodecanoyl-CoA (n-C12:0CoA) + FAD -> Trans-Dodec-2-enoyl-CoA + FADH2 in the cytosol. Acyl-CoA dehydrogenase (dodecanoyl-CoA) (EC 1.3.99.3), encoded by WP_090535931.1 or WP_090536683.1 or WP_090536758.1 or WP_090536963.1 or WP_090538682.1 or WP_090538738.1 or WP_090539646.1.
- (S)-3-Hydroxydodecanoyl-CoA <-> Trans-Dodec-2-enoyl-CoA + H2O in the cytosol. 3-hydroxyacyl-CoA dehydratase (3-hydroxydodecanoyl-CoA) (EC 4.2.1.74), encoded by WP_090536360.1 or WP_090536971.1 or WP_090538182.1 or WP_090538215.1 or WP_090540810.1 or WP_090541070.1.
- FAD + Tetradecanoyl-CoA (n-C14:0CoA) <-> FADH2 + Trans-Tetradec-2-enoyl-CoA in the cytosol. Acyl-CoA dehydrogenase (tetradecanoyl-CoA) (EC 1.3.99.3), encoded by WP_090535931.1 or WP_090536683.1 or WP_090536758.1 or WP_090536963.1 or WP_090538682.1 or WP_090538738.1 or WP_090539646.1.
- Tetradecenoyl-CoA (n-C14:1CoA) <-> Trans-Tetradec-2-enoyl-CoA in the cytosol. 3-cis-2-trans-enoyl-CoA isomerase (EC 5.3.3.8), encoded by WP_090536433.1 or WP_090538182.1 or WP_090538215.1 or WP_090540810.1 or WP_090541070.1.
- (S)-3-Hydroxytetradecanoyl-CoA <-> H2O + Trans-Tetradec-2-enoyl-CoA in the cytosol. 3-hydroxyacyl-CoA dehydratase (3-hydroxytetradecanoyl-CoA) (EC 4.2.1.74), encoded by WP_090536360.1 or WP_090536971.1 or WP_090538182.1 or WP_090538215.1 or WP_090540810.1 or WP_090541070.1.
- FAD + Stearoyl-CoA (n-C18:0CoA) <-> FADH2 + Trans-Octadec-2-enoyl-CoA in the cytosol. Acyl-CoA dehydrogenase (octadecanoyl-CoA), encoded by WP_090535931.1 or WP_090536683.1 or WP_090536758.1 or WP_090536963.1 or WP_090538682.1 or WP_090538738.1 or WP_090539646.1.
- Octadecenoyl-CoA (n-C18:1CoA) <-> Trans-Octadec-2-enoyl-CoA in the cytosol. 3-cis-2-trans-enoyl-CoA isomerase (EC 5.3.3.8), encoded by WP_090536433.1 or WP_090538182.1 or WP_090538215.1 or WP_090540810.1 or WP_090541070.1.
- (S)-3-Hydroxyoctadecanoyl-CoA <-> H2O + Trans-Octadec-2-enoyl-CoA in the cytosol. 3-hydroxyacyl-CoA dehydratase (3-hydroxyoctadecanoyl-CoA) (EC 4.2.1.134), encoded by WP_090538182.1 or WP_090538215.1 or WP_090540810.1 or WP_090541070.1.
- Hexadecenoyl-CoA (n-C16:1CoA) <-> Trans-Hexadec-2-enoyl-CoA in the cytosol. 3-cis-2-trans-enoyl-CoA isomerase (EC 5.3.3.8), encoded by WP_090536433.1 or WP_090538182.1 or WP_090538215.1 or WP_090540810.1 or WP_090541070.1.
- FAD + Palmitoyl-CoA (n-C16:0CoA) <-> FADH2 + Trans-Hexadec-2-enoyl-CoA in the cytosol. Acyl-CoA dehydrogenase (hexadecanoyl-CoA) (EC 1.3.99.3), encoded by WP_090535931.1 or WP_090536683.1 or WP_090536758.1 or WP_090536963.1 or WP_090538682.1 or WP_090538738.1 or WP_090539646.1.
- (S)-3-Hydroxyhexadecanoyl-CoA <-> H2O + Trans-Hexadec-2-enoyl-CoA in the cytosol. 3-hydroxyacyl-CoA dehydratase (3-hydroxyhexadecanoyl-CoA) (EC 4.2.1.74), encoded by WP_090536360.1 or WP_090536971.1 or WP_090538182.1 or WP_090538215.1 or WP_090540810.1 or WP_090541070.1.
- 2 Acetyl-CoA <-> Acetoacetyl-CoA + CoA in the cytosol. Acetyl-CoA C-acetyltransferase (EC 2.3.1.9), encoded by WP_090536676.1 or WP_090536691.1 or WP_090538782.1 or WP_090540781.1 or WP_090541086.1 or WP_090541120.1.
- Acetoacetyl-CoA + H+ + NADH <-> (S)-3-Hydroxybutanoyl-CoA + NAD+ in the cytosol. 3-hydroxyacyl-CoA dehydrogenase (acetoacetyl-CoA) (EC 1.1.1.35), encoded by WP_090538182.1 or WP_090541089.1.
- (S)-3-Hydroxybutanoyl-CoA + NAD+ -> Acetoacetyl-CoA + H+ + NADH in the cytosol. 3-hydroxyacyl-CoA dehydrogenase (acetoacetyl-CoA) (EC 1.1.1.35), encoded by WP_090536433.1 or WP_090536509.1 or WP_090536971.1 or WP_090538182.1 or WP_090540935.1.
- Acetoacetyl-CoA + CoA -> 2 Acetyl-CoA in the cytosol. 3-ketoacyl-CoA thiolase (EC 2.3.1.9), encoded by WP_090536511.1 or WP_090536676.1 or WP_090536969.1 or WP_090541086.1.
- Acetyl-CoA + Butanoyl-CoA <-> 3-Oxohexanoyl-CoA + CoA in the cytosol. Acetyl-CoA C-acyltransferase (butanoyl-CoA) (r) (EC 2.3.1.9), encoded by WP_090536676.1 or WP_090541086.1.
- 3-Oxohexanoyl-CoA + H+ + NADH <-> (S)-3-Hydroxyhexanoyl-CoA + NAD+ in the cytosol. 3-hydroxyacyl-CoA dehydrogenase (3-oxohexanoyl-CoA) (EC 1.1.1.35), encoded by WP_090538182.1 or WP_090541089.1.
- (S)-3-Hydroxyhexanoyl-CoA + NAD+ -> 3-Oxohexanoyl-CoA + H+ + NADH in the cytosol. 3-hydroxyacyl-CoA dehydrogenase (3-oxohexanoyl-CoA) (EC 1.1.1.35), encoded by WP_090536433.1 or WP_090536509.1 or WP_090536971.1 or WP_090538182.1.
- Acetyl-CoA + Hexanoyl-CoA (n-C6:0CoA) <-> 3-Oxooctanoyl-CoA + CoA in the cytosol. Acetyl-CoA C-acyltransferase (hexanoyl-CoA) (r) (EC 2.3.1.9), encoded by WP_090536676.1 or WP_090541086.1.
- 3-Oxooctanoyl-CoA + H+ + NADH <-> (S)-3-Hydroxyoctanoyl-CoA + NAD+ in the cytosol. 3-hydroxyacyl-CoA dehydrogenase (3-oxooctanoyl-CoA) (EC 1.1.1.35), encoded by WP_090538182.1 or WP_090541089.1.
- (S)-3-Hydroxyoctanoyl-CoA + NAD+ -> 3-Oxooctanoyl-CoA + H+ + NADH in the cytosol. 3-hydroxyacyl-CoA dehydrogenase (3-oxooctanoyl-CoA) (EC 1.1.1.35), encoded by WP_090536433.1 or WP_090536509.1 or WP_090536971.1 or WP_090538182.1.
- Acetyl-CoA + Octanoyl-CoA (n-C8:0CoA) <-> 3-Oxodecanoyl-CoA + CoA in the cytosol. Acetyl-CoA C-acyltransferase (octanoyl-CoA) (r) (EC 2.3.1.9), encoded by WP_090536676.1 or WP_090541086.1.
- 3-Oxodecanoyl-CoA + H+ + NADH <-> (S)-3-Hydroxydecanoyl-CoA + NAD+ in the cytosol. 3-hydroxyacyl-CoA dehydrogenase (3-oxodecanoyl-CoA) (EC 1.1.1.35), encoded by WP_090538182.1 or WP_090541089.1.
- (S)-3-Hydroxydecanoyl-CoA <-> Trans-Dec-2-enoyl-CoA + H2O in the cytosol. 3-hydroxyacyl-CoA dehydratase (3-hydroxydecanoyl-CoA) (EC 4.2.1.74), encoded by WP_090536360.1 or WP_090536971.1 or WP_090538182.1 or WP_090538215.1 or WP_090540810.1 or WP_090541070.1.
- Decanoyl-CoA (n-C10:0CoA) + FAD <-> Trans-Dec-2-enoyl-CoA + FADH2 in the cytosol. Acyl-CoA dehydrogenase (decanoyl-CoA) (EC 1.3.99.3), encoded by WP_090535931.1 or WP_090536683.1 or WP_090536758.1 or WP_090536963.1 or WP_090538682.1 or WP_090538738.1 or WP_090539646.1.
- (S)-3-Hydroxydecanoyl-CoA + NAD+ -> 3-Oxodecanoyl-CoA + H+ + NADH in the cytosol. 3-hydroxyacyl-CoA dehydrogenase (3-oxodecanoyl-CoA) (EC 1.1.1.35), encoded by WP_090536433.1 or WP_090536509.1 or WP_090536971.1 or WP_090538182.1.
- Acetyl-CoA + Dodecanoyl-CoA (n-C12:0CoA) <-> 3-Oxotetradecanoyl-CoA + CoA in the cytosol. Acetyl-CoA C-acyltransferase (dodecanoyl-CoA) (r) (EC 2.3.1.9), encoded by WP_090536676.1 or WP_090541086.1.
- 3-Oxotetradecanoyl-CoA + H+ + NADH <-> (S)-3-Hydroxytetradecanoyl-CoA + NAD+ in the cytosol. 3-hydroxyacyl-CoA dehydrogenase (3-oxotetradecanoyl-CoA) (EC 1.1.1.35), encoded by WP_090538182.1 or WP_090541089.1.
- (S)-3-Hydroxytetradecanoyl-CoA + NAD+ -> 3-Oxotetradecanoyl-CoA + H+ + NADH in the cytosol. 3-hydroxyacyl-CoA dehydrogenase (3-oxotetradecanoyl-CoA) (EC 1.1.1.35), encoded by WP_090536433.1 or WP_090536509.1 or WP_090536971.1 or WP_090538182.1.
- Acetyl-CoA + Tetradecanoyl-CoA (n-C14:0CoA) <-> 3-Oxohexadecanoyl-CoA + CoA in the cytosol. Acetyl-CoA C-acyltransferase (tetradecanoyl-CoA) (r) (EC 2.3.1.9), encoded by WP_090536676.1 or WP_090541086.1.
- 3-Oxohexadecanoyl-CoA + H+ + NADH <-> (S)-3-Hydroxyhexadecanoyl-CoA + NAD+ in the cytosol. 3-hydroxyacyl-CoA dehydrogenase (3-oxohexadecanoyl-CoA) (EC 1.1.1.35), encoded by WP_090538182.1 or WP_090541089.1.
- (S)-3-Hydroxyhexadecanoyl-CoA + NAD+ -> 3-Oxohexadecanoyl-CoA + H+ + NADH in the cytosol. 3-hydroxyacyl-CoA dehydrogenase (3-oxohexadecanoyl-CoA) (EC 1.1.1.35), encoded by WP_090536433.1 or WP_090536509.1 or WP_090536971.1 or WP_090538182.1.
- 3-Oxooctadecanoyl-CoA + CoA <-> Acetyl-CoA + Palmitoyl-CoA (n-C16:0CoA) in the cytosol. Acetyl-CoA acyltransferase (hexadecanoyl-CoA), (r), encoded by WP_090536676.1 or WP_090541086.1.
- Acetyl-CoA + ATP + Bicarbonate -> ADP + H+ + Malonyl-CoA + Phosphate in the cytosol. Acetyl-CoA carboxylase (EC 6.4.1.2), encoded by WP_090536300.1 and WP_090536546.1 and WP_090536548.1 and WP_090538538.1.
- Acyl carrier protein + Malonyl-CoA <-> CoA + Malonyl-[acyl-carrier protein] in the cytosol. Malonyl-CoA-ACP transacylase (EC 2.3.1.86), encoded by WP_090538600.1.
- Acetyl-ACP + H+ + Malonyl-[acyl-carrier protein] -> Acyl carrier protein + Acetoacetyl-ACP + CO2 in the cytosol. Beta-ketoacyl-ACP synthase (EC 2.3.1.86), encoded by WP_090536941.1 or WP_090538504.1 or WP_090538602.1 or WP_090538909.1.
- Acyl carrier protein + Acetyl-CoA <-> Acetyl-ACP + CoA in the cytosol. Acetyl-CoA ACP transacylase (EC 2.3.1.86), encoded by WP_090536941.1 or WP_090538504.1 or WP_090538909.1 or (WP_088275384.1 and WP_090536941.1).
- Acetyl-CoA + H+ + Malonyl-[acyl-carrier protein] -> Acetoacetyl-ACP + CO2 + CoA in the cytosol. Beta-ketoacyl-ACP synthase (2) (EC 2.3.1.180), encoded by WP_090536941.1 or WP_090538909.1.
- Dodecanoyl-ACP (n-C12:0ACP) + 2 H+ + Malonyl-[acyl-carrier protein] + NADPH -> (R)-3-Hydroxytetradecanoyl-[acyl-carrier protein] + Acyl carrier protein + CO2 + NADP+ in the cytosol. 3-hydroxy-myristoyl-ACP synthesis, encoded by WP_090538601.1 and WP_090538602.1.
- H+ + Malonyl-[acyl-carrier protein] -> Acetyl-ACP + CO2 in the cytosol. Malonyl-ACP decarboxylase (EC 4.1.1.87), encoded by WP_090536941.1 or WP_090538504.1 or WP_090538909.1.
- 3-Oxododecanoyl-CoA + CoA -> Acetyl-CoA + Decanoyl-CoA (n-C10:0CoA) in the cytosol. Acetyl-CoA C-acyltransferase (decanoyl-CoA) (r) (EC 2.3.1.9), encoded by WP_090536676.1 or WP_090541086.1.
- 3-Oxododecanoyl-CoA + H+ + NADH <-> (S)-3-Hydroxydodecanoyl-CoA + NAD+ in the cytosol. 3-hydroxyacyl-CoA dehydrogenase (3-oxododecanoyl-CoA) (EC 1.1.1.35), encoded by WP_090538182.1 or WP_090541089.1.
- (S)-3-Hydroxydodecanoyl-CoA + NAD+ -> 3-Oxododecanoyl-CoA + H+ + NADH in the cytosol. 3-hydroxyacyl-CoA dehydrogenase (3-oxododecanoyl-CoA) (EC 1.1.1.35), encoded by WP_090536433.1 or WP_090536509.1 or WP_090536971.1 or WP_090538182.1.
- 3-Oxooctadecanoyl-CoA + H+ + NADH <-> (S)-3-Hydroxyoctadecanoyl-CoA + NAD+ in the cytosol. 3-hydroxyacyl-CoA dehydrogenase (3-oxooctadecanoyl-CoA), peroxisomal (EC 1.1.1.35), encoded by WP_090538182.1 or WP_090541089.1.
- (S)-3-Hydroxyoctadecanoyl-CoA + NAD+ -> 3-Oxooctadecanoyl-CoA + H+ + NADH in the cytosol. 3-hydroxyacyl-CoA dehydrogenase (3-oxooctadecanoyl-CoA) (EC 1.1.1.35), encoded by WP_090536433.1 or WP_090538182.1.

Genes: WP_090536676.1, WP_090536691.1, WP_090538782.1, WP_090540781.1, WP_090541086.1, WP_090541120.1, WP_090536300.1, WP_090536546.1, WP_090536548.1, WP_090538538.1, WP_090535931.1, WP_090536513.1, WP_090536683.1, WP_090536758.1, WP_090536963.1, WP_090538682.1, WP_090538738.1, WP_090539646.1, WP_090536941.1, WP_090538504.1, WP_090538909.1, WP_088275384.1, WP_090536433.1, WP_090538182.1, WP_090538215.1, WP_090540810.1, WP_090541070.1, WP_090536360.1, WP_090536971.1, WP_090540935.1, WP_090541089.1, WP_090536509.1, WP_090538602.1, WP_090538601.1, WP_090536511.1, WP_090536969.1, WP_090538600.1